Arthrobacter citreus NEB 577

Carbohydrate-active enzymes of this genome, by CAZy family (locus or protein name [GenBank protein]).
Taxonomy ID: 1670
Lineage: cellular organisms; Bacteria; Bacillati; Actinomycetota; Actinomycetes; Micrococcales; Micrococcaceae; Arthrobacter
Glycoside Hydrolases (GH) in 46 proteins; GlycosylTransferases (GT) in 50 proteins; Polysaccharide Lyases (PL) in 1 proteins; Carbohydrate Esterases (CE) in 10 proteins; Carbohydrate-Binding Modules (CBM) in 14 proteins

GH1
  HPK19_25560 (fragment) [QKE76162.1]
  HPK19_13555 [QKE73769.1]
  HPK19_00515 [QKE71376.1]
  HPK19_15890 (AscB) [QKE74177.1]
  HPK19_08400 [QKE72823.1]
GH3
  HPK19_00915 (NagZ) [QKE71447.1]
  HPK19_05735 (NagZ) [QKE72332.1]
GH4
  HPK19_17680 [QKE74509.1]
  HPK19_19910 [QKE74849.1]
  HPK19_15840 [QKE74168.1]
  HPK19_21270 [QKE75096.1]
  HPK19_21165 [QKE75076.1]
GH13
  HPK19_00800 [QKE75703.1]
  HPK19_17375 (TreC) [QKE74453.1]
  HPK19_12195 [QKE73517.1]
  HPK19_13670 [QKE73790.1]
  HPK19_22105 (PulA) [QKE75231.1]
  HPK19_12190 [QKE73516.1]
  HPK19_14410 [QKE73930.1]
  HPK19_08880 [QKE72907.1]
GH20
  HPK19_25640 [QKE76174.1]
GH23
  HPK19_24885 [QKE76047.1]
  HPK19_16545 [QKE74299.1]
GH25
  HPK19_25500 [QKE76197.1]
GH36
  HPK19_08035 [QKE72760.1]
  HPK19_08105 [QKE72774.1]
GH38
  HPK19_08750 [QKE72884.1]
GH39+CBM35+CBM35+CBM35+CBM62
  HPK19_08100 [QKE72773.1]
GH43+CBM91
  HPK19_17505 [QKE74479.1]
GH65
  HPK19_21395 [QKE75120.1]
  HPK19_14375 [QKE73924.1]
GH73
  HPK19_16540 [QKE74298.1]
  HPK19_07805 [QKE72719.1]
GH94
  HPK19_06415 (fragment) [QKE72456.1]
  HPK19_06420 (fragment) [QKE72457.1]
GH108
  HPK19_21350 [QKE75111.1]
GH130
  HPK19_00810 [QKE71428.1]
GH170
  HPK19_00425 [QKE71358.1]
  HPK19_21375 [QKE75116.1]
  HPK19_21250 [QKE75092.1]
  HPK19_19625 [QKE74806.1]
  HPK19_19865 [QKE75935.1]
GT1
  HPK19_20635 (fragment) [QKE75951.1]
  HPK19_20640 (fragment) [QKE74980.1]
  HPK19_08445 [QKE72832.1]
GT2
  HPK19_01860 [QKE75724.1]
  HPK19_21120 [QKE75067.1]
  HPK19_11545 [QKE73398.1]
  HPK19_22960 [QKE75387.1]
  HPK19_17310 [QKE74443.1]
  HPK19_16695 [QKE74327.1]
  HPK19_20765 [QKE75002.1]
  HPK19_23455 [QKE75476.1]
  HPK19_22660 [QKE75332.1]
  HPK19_20850 [QKE75017.1]
  HPK19_20650 [QKE74982.1]
  HPK19_16680 [QKE74324.1]
  HPK19_05385 [QKE72267.1]
  HPK19_22965 [QKE75388.1]
  HPK19_22970 (fragment) [QKE75980.1]
  HPK19_08025 [QKE72758.1]
  HPK19_16700 [QKE74328.1]
  HPK19_20700 [QKE75954.1]
  HPK19_16685 [QKE74325.1]
  HPK19_05800 [QKE72343.1]
  HPK19_05650 [QKE72316.1]
  HPK19_20945 [QKE75959.1]
GT4
  HPK19_20760 [QKE75001.1]
  HPK19_16710 (fragment) [QKE74330.1]
  HPK19_10960 [QKE75825.1]
  HPK19_16690 [QKE74326.1]
  HPK19_21995 [QKE75210.1]
  HPK19_20755 [QKE75000.1]
  HPK19_03005 (BshA) [QKE71834.1]
  HPK19_20665 [QKE74985.1]
  HPK19_10940 [QKE73287.1]
GT5
  HPK19_21800 (GlgA) [QKE75174.1]
GT28
  HPK19_06265 [QKE72429.1]
  HPK19_07120 [QKE72585.1]
  HPK19_10025 (MurG) [QKE73120.1]
GT35
  HPK19_21805 [QKE75175.1]
GT51
  HPK19_03070 [QKE71847.1]
  HPK19_17220 [QKE74428.1]
  HPK19_12335 [QKE73544.1]
  HPK19_05435 [QKE72277.1]
  HPK19_14995 [QKE74017.1]
GT108
  HPK19_00805 [QKE71427.1]
GT119
  HPK19_10030 (SpovE) [QKE75810.1]
  HPK19_10235 [QKE73159.1]
  HPK19_11995 [QKE73480.1]
GTnc
  HPK19_20720 [QKE74993.1]
  HPK19_05680 (PseG) [QKE72322.1]
PLnc
  HPK19_21130 [QKE75069.1]
CE4
  HPK19_20845 (PdaA) [QKE75956.1]
  HPK19_20280 [QKE74916.1]
  HPK19_18795 (PdaB) [QKE74682.1]
  HPK19_01965 [QKE71633.1]
  HPK19_09430 [QKE73010.1]
  HPK19_06260 [QKE72428.1]
  HPK19_16030 [QKE74201.1]
CE9
  HPK19_10570 (NagA) [QKE73218.1]
  HPK19_17600 (NagA) [QKE74496.1]
CE14
  HPK19_03000 (Bshb1) [QKE71833.1]
CBM34+GH13+CBM20
  HPK19_20870 [QKE75020.1]
CBM48+GH13
  HPK19_21785 (GlgB) [QKE75171.1]
CBM50
  HPK19_23515 [QKE75488.1]
  HPK19_23375 [QKE75462.1]
  HPK19_02800 [QKE71794.1]
  HPK19_20510 [QKE74957.1]
  HPK19_06570 [QKE72484.1]
CBM50+CBM50
  HPK19_00660 [QKE71402.1]
CBM50+CBM50+GH18
  HPK19_25220 [QKE76106.1]
  HPK19_07350 [QKE72630.1]